Ubiquinone biosynthesis in Scytalopus superciliaris

Class: Cofactor biosynthesis. Proteins placed by automatic annotation (unreviewed entries).

Member: 4-hydroxybenzoate polyprenyltransferase (EC 2.5.1.39). Genes: Ubiad1 (SCYSUP_R10181, A0A7L1YQW1)
  all-trans-decaprenyl diphosphate + 4-hydroxybenzoate = 4-hydroxy-3-(all-trans-decaprenyl)benzoate + diphosphate [RHEA:44564]
  menadiol + (2E,6E,10E)-geranylgeranyl diphosphate = menaquinol-4 + diphosphate [RHEA:74083]
Other members. Genes: Coq9 (SCYSUP_R04095, A0A7L1Y3X5), Coq8a (SCYSUP_R01311, A0A7L1YHX4)
